Glycerophospholipid metabolism in Streptomyces pratensis ATCC 33331

Class: Membrane lipid metabolism. Proteins placed by automatic annotation (unreviewed entries).

Member: glycerol-3-phosphate dehydrogenase [NAD(P)(+)] (EC 1.1.1.94); glycerol-3-phosphate dehydrogenase (NAD(+)) (EC 1.1.1.8). Genes: gpsA (Sfla_1742, A0A8D3WE42)
  sn-glycerol 3-phosphate + NAD(+) = dihydroxyacetone phosphate + NADH + H(+) [RHEA:11092]
  sn-glycerol 3-phosphate + NADP(+) = dihydroxyacetone phosphate + NADPH + H(+) [RHEA:11096]
